# Lipid metabolism > galactolipid and sulfolipid biosynthesis > UDP-sulfoquinovose synthase

Organism: Glycine max
Source: MapMan bin assignment (PLAZA 5.0)

Genes assigned to this bin (2):
- LOC100805019 (UDP-sulfoquinovose synthase, chloroplastic)
- LOC100816616 (UDP-sulfoquinovose synthase, chloroplastic)

Identifier: 5.3.6
Parent bin: Lipid metabolism > galactolipid and sulfolipid biosynthesis
